Pathway: Ascorbate and aldarate metabolism - Pseudoxanthomonas spadix
KEGG pathway psd00053
Organism: Pseudoxanthomonas spadix (Prokaryotes > Bacteria > other Gammaproteobacteria > Pseudoxanthomonas)
The steps and any description are KEGG's general ones. This genome's genes are matched to them by orthology.
Class: Metabolism > Carbohydrate metabolism

UDP-GlcA/GalA biosynthesis, UDP-Glc => UDP-GlcA => UDP-GalA (module M00999, complete in this genome):
(1) UDP-glucose => UDP-glucuronate. UDP-glucose + H2O + 2 NAD+ <=> UDP-glucuronate + 2 NADH + 2 H+ (R00286, EC 1.1.1.22). Catalysed by UDPglucose 6-dehydrogenase: DSC_02540.
(2) UDP-glucuronate <=> UDP-D-galacturonate (R01385, EC 5.1.3.6). Catalysed by UDP-glucuronate 4-epimerase: DSC_06810.

Further reactions:
D-Glucuronolactone <=> D-Glucarate. D-Glucuronolactone + NAD+ + 2 H2O <=> D-Glucarate + NADH + H+ (R02957, EC 1.2.1.3). Catalysed by aldehyde dehydrogenase (NAD+): DSC_08945.
2,5-Dioxopentanoate <=> 2-Oxoglutarate. 2,5-Dioxopentanoate + NADP+ + H2O <=> 2-Oxoglutarate + NADPH + H+ (R00264, EC 1.2.1.3). Catalysed by aldehyde dehydrogenase (NAD+): DSC_08945.

Modules complete in this genome:
UDP-GlcA/GalA biosynthesis, UDP-Glc => UDP-GlcA => UDP-GalA (M00999)
